CDP-diacylglycerol biosynthesis in Cryobacterium arcticum

Class: Phospholipid metabolism. Proteins placed by automatic annotation (unreviewed entries).

Sub-pathway: CDP-diacylglycerol from sn-glycerol 3-phosphate
Step 3 of 3: phosphatidate cytidylyltransferase (EC 2.7.7.41). Genes: PA27867_2049 (A0A1B1BKE2), CTB96_14525 (A0A317ZS44)
  a 1,2-diacyl-sn-glycero-3-phosphate + CTP + H(+) = a CDP-1,2-diacyl-sn-glycerol + diphosphate [RHEA:16229]
